DTTP biosynthesis in Hyphomonas atlantica

Class: Pyrimidine metabolism. Proteins placed by automatic annotation (unreviewed entries).

Member: thymidylate synthase (EC 2.1.1.45). Genes: thyA (HY36_00995, A0A059EA28)
  dUMP + (6R)-5,10-methylene-5,6,7,8-tetrahydrofolate = 7,8-dihydrofolate + dTMP [RHEA:12104]
